Alternate Carbon Metabolism in Devosia riboflavina IFO13584
Subsystem of EMBL GEMs Devosia riboflavina IFO13584, a genome-scale metabolic model of Devosia riboflavina IFO13584. It holds 99 reactions and 103 genes.
The model file names no subsystems; reactions are grouped by the subsystem or pathway that their identifiers have in BiGG, VMH, KEGG or MetaCyc, so a group may be only a fragment of its pathway.

1. 2hh24dd hydratase (2HH24DDH1)
   H2O + 2-Hydroxyhepta-2-4-dienedioate -> 2,4-Dihydroxyhept-2-enedioate  (cytosol)
   Genes: WP_035079699.1

2. 2,4-dihydroxyhept-2-ene-1,7-dioic acid aldolase (DHEDAA), EC 4.1.2.52
   2,4-Dihydroxyhept-2-enedioate -> Pyruvate + Succinic semialdehyde  (cytosol)
   Genes: WP_035077764.1

3. 2-dehydro-3-deoxy-6-phosphogalactonate aldolase (DDPGALA), EC 4.1.2.55
   2-Dehydro-3-deoxy-D-galactonate 6-phosphate <-> Glyceraldehyde 3-phosphate + Pyruvate  (cytosol)
   Genes: WP_035078904.1

4. Methylisocitrate lyase (MCITL2), EC 4.1.3.30
   Methylisocitrate <-> Pyruvate + Succinate  (cytosol)
   Genes: WP_035078154.1

5. 5-dehydro-D-gluconate reductase (5DGLCNR), EC 1.1.1.69
   5-Dehydro-D-gluconate + H+ + NADPH <-> D-Gluconate + NADP+  (cytosol)
   Genes: WP_035085550.1 or WP_035086822.1

6. Gluconokinase (GNK), EC 2.7.1.12
   ATP + D-Gluconate -> 6-Phospho-D-gluconate + ADP + H+  (cytosol)
   Genes: WP_035083297.1

7. Arabinose-5-phosphate isomerase (A5PISO), EC 5.3.1.13
   D-Ribulose 5-phosphate <-> D-Arabinose 5-phosphate  (cytosol)
   Genes: WP_035077814.1

8. Acetate-CoA ligase (ADP-forming) (ACCOAL), EC 6.2.1.13
   ATP + CoA + Propionate (n-C3:0) -> ADP + Phosphate + Propanoyl-CoA  (cytosol)
   Genes: WP_035087129.1

9. 2-methylcitrate synthase (MCITS), EC 2.3.3.5
   H2O + Oxaloacetate + Propanoyl-CoA -> 2-Methylcitrate + CoA + H+  (cytosol)
   Genes: WP_035078151.1

10. 2-methylcitrate dehydratase (MCITD), EC 4.2.1.79
   2-Methylcitrate -> Cis-2-Methylaconitate + H2O  (cytosol)
   Genes: WP_035081650.1

11. 2-methylisocitrate dehydratase (MICITDr), EC 4.2.1.99
   Cis-2-Methylaconitate + H2O <-> Methylisocitrate  (cytosol)
   Genes: WP_035078299.1 or WP_035084867.1

12. Pyruvate synthase (POR3b)
   2-Oxobutanoate + CoA + Ferredoxin (oxidized form 4:2) <-> CO2 + H+ + Propanoyl-CoA + Ferredoxin (reduced form 4:2)  (cytosol)

13. N-acetylmuramate 6-phosphate hydrolase (ACM6PH), EC 4.2.1.126
   N-acetylmuramate 6-phosphate + H2O -> N-Acetyl-D-glucosamine 6-phosphate + D-Lactate  (cytosol)
   Genes: WP_035079750.1

14. N-acetylglucosamine-6-phosphate deacetylase (AGDC), EC 3.5.1.25
   N-Acetyl-D-glucosamine 6-phosphate + H2O -> Acetate + D-Glucosamine 6-phosphate  (cytosol)
   Genes: WP_035081545.1

15. Glucosamine-6-phosphate deaminase (G6PDA), EC 3.5.99.6
   D-Glucosamine 6-phosphate + H2O -> D-Fructose 6-phosphate + Ammonium  (cytosol)
   Genes: WP_035086948.1

16. N-acetylmannosamine 6-phosphate epimerase (AMANAPEr), EC 5.1.3.9
   N-Acetyl-D-mannosamine 6-phosphate <-> N-Acetyl-D-glucosamine 6-phosphate  (cytosol)
   Genes: WP_035077716.1

17. N-Acetylneuraminate lyase (ACNML), EC 4.1.3.3
   N-Acetylneuraminate -> N-Acetyl-D-mannosamine + Pyruvate  (cytosol)
   Genes: WP_035077738.1

18. N-acetyl-D-mannosamine kinase (AMANK), EC 2.7.1.60
   N-Acetyl-D-mannosamine + ATP -> N-Acetyl-D-mannosamine 6-phosphate + ADP + H+  (cytosol)
   Genes: WP_035077713.1

19. Adenosine hydrolase (ADNUC), EC 3.2.2.8
   Adenosine + H2O -> Adenine + D-Ribose  (cytosol)
   Genes: WP_035081499.1

20. Ribokinase (RBK), EC 2.7.1.15
   ATP + D-Ribose -> ADP + H+ + Alpha-D-Ribose 5-phosphate  (cytosol)
   Genes: WP_035079858.1 or WP_035082393.1 or WP_035086946.1

21. Phosphopentomutase (PPM), EC 5.4.2, 5.4.2.2, 5.4.2.7
   Alpha-D-Ribose 1-phosphate <-> Alpha-D-Ribose 5-phosphate  (cytosol)
   Genes: WP_035082841.1 or WP_035087314.1

22. Alcohol dehydrogenase (glycerol) (ALCD19), EC 1.1.1.72
   D-Glyceraldehyde + H+ + NADH <-> Glycerol + NAD+  (cytosol)
   Genes: WP_035079481.1 or WP_035079733.1

23. Glycerol kinase (GLYK), EC 2.7.1.30
   ATP + Glycerol -> ADP + Glycerol 3-phosphate + H+  (cytosol)
   Genes: WP_035082368.1 or WP_035083651.1 or WP_051960115.1

24. Glycerol-3-phosphate dehydrogenase (NADP) (G3PD2), EC 1.1.1.94
   Glycerol 3-phosphate + NADP+ <-> Dihydroxyacetone phosphate + H+ + NADPH  (cytosol)
   Genes: WP_035084811.1

25. Alkaline phosphatase (ALKP), EC 3.1.3.2
   Dihydroxyacetone phosphate + H2O -> Dihydroxyacetone + Phosphate  (cytosol)
   Genes: WP_035080067.1

26. Rhamnulose-1-phosphate aldolase (RMPA), EC 4.1.2.19
   L-Rhamnulose 1-phosphate <-> Dihydroxyacetone phosphate + L-Lactaldehyde  (cytosol)

27. Lactaldehyde dehydrogenase (LCADi), EC 1.2.1.22
   H2O + L-Lactaldehyde + NAD+ -> 2 H+ + L-Lactate + NADH  (cytosol)
   Genes: WP_035078058.1 or WP_035079733.1 or WP_035082844.1

28. Lacaldehyde reductase (S-propane-1,2-diol forming) (LCARS), EC 1.1.1.77
   H+ + L-Lactaldehyde + NADH <-> (S)-Propane-1,2-diol + NAD+  (cytosol)

29. Glycerol-3-phosphatase (G3PT), EC 3.1.3.21
   Glycerol 3-phosphate + H2O -> Glycerol + Phosphate  (cytosol)
   Genes: WP_035087047.1

30. Alcohol dehydrogenase (butanol) (ALCD4), EC 1.1.1, 1.1.1.-
   NAD+ + Butanol <-> Butanal + H+ + NADH  (cytosol)
   Genes: WP_035079481.1

31. Aldehyde dehydrogenase (butanal, NAD) (ALDD4)
   Butanal + H2O + NAD+ -> Butyrate (n-C4:0) + 2 H+ + NADH  (cytosol)
   Genes: WP_035082844.1

32. Aldehyde dehydrogenase (phenylacetaldehyde, NAD) (ALDD19xr), EC 1.2.1.5
   H2O + NAD+ + Phenylacetaldehyde <-> 2 H+ + NADH + Phenylacetic acid  (cytosol)
   Genes: WP_035079484.1

33. Allantoate amidohydrolase (ALLTAMH), EC 3.5.3.9
   Allantoate + 2 H+ + 2 H2O -> CO2 + 2 Ammonium + (-)-Ureidoglycolate  (cytosol)
   Genes: WP_084587380.1

34. L-fucose isomerase (ARABDI), EC 5.3.1.3
   D Arabinose <-> D-Ribulose  (cytosol)
   Genes: WP_035084611.1

35. Arginine deiminase (ARGDr), EC 3.5.3.6
   L-Arginine + H2O -> L-Citrulline + Ammonium  (cytosol)
   Genes: WP_035085627.1

36. 3,5-cyclic-nucleotide phosphodiesterase (CDGUNPD)
   H2O + Cyclic diguanosine monophosphate -> H+ + 5-Phosphoguanylyl(3->5)guanosine  (cytosol)
   Genes: WP_035079341.1 or WP_035079947.1 or WP_035080430.1 or WP_035082258.1 or WP_051960414.1 or WP_084587484.1

37. Cytidine hydrolase (CYTDH), EC 3.2.2.8
   Cytidine + H2O -> Cytosine + D-Ribose  (cytosol)
   Genes: WP_035081499.1 or WP_035086343.1 or WP_084587359.1

38. Deoxyribokinase (DRBK), EC 2.7.1.15
   ATP + Deoxyribose -> 2-Deoxy-D-ribose 5-phosphate + ADP + H+  (cytosol)
   Genes: WP_035079858.1 or WP_035086946.1

39. Deoxyribose-phosphate aldolase (DRPA), EC 4.1.2.4
   2-Deoxy-D-ribose 5-phosphate -> Acetaldehyde + Glyceraldehyde 3-phosphate  (cytosol)
   Genes: WP_035082846.1

40. Aldehyde dehydrogenase (acetaldehyde, NAD) (ALDD2x), EC 1.2.1.5
   Acetaldehyde + H2O + NAD+ -> Acetate + 2 H+ + NADH  (cytosol)
   Genes: WP_035082844.1 or WP_035085574.1 or WP_035087355.1 or WP_084587388.1 or WP_084587491.1

41. Phosphopentomutase 2 (deoxyribose) (PPM2), EC 5.4.2.7
   2-Deoxy-D-ribose 1-phosphate <-> 2-Deoxy-D-ribose 5-phosphate  (cytosol)
   Genes: WP_035082841.1

42. D(-)-tartrate dehydratase (DTARTD), EC 4.2.1.81
   D-tartrate -> H2O + Oxaloacetate  (cytosol)
   Genes: WP_035085853.1

43. Fatty acid oxidation (Butanoyl-CoA ) (FAO4)
   Butanoyl-CoA + FAD + H2O + NAD+ -> Acetoacetyl-CoA + FADH2 + H+ + NADH  (cytosol)

44. Formyl-CoA Transferase (FORCT), EC 2.8.3.16
   Formyl-CoA + Oxalate <-> Formate + Oxalyl-CoA  (cytosol)
   Genes: WP_084587761.1

45. Glycerol-2-phosphate phosphatase (G2PP), EC 3.1.3.19
   Glycerol 2-phosphate + H2O -> Glycerol + Phosphate  (cytosol)
   Genes: WP_035086839.1 or WP_051961172.1

46. Galactarate dehydratase (GALCTD), EC 4.2.1.42
   D-Galactarate -> 5-Dehydro-4-deoxy-D-glucarate + H2O  (cytosol)
   Genes: WP_035086996.1

47. 5-dehydro-4-deoxyglucarate aldolase (GLCRAL), EC 4.1.2.20
   5-Dehydro-4-deoxy-D-glucarate -> 2-Hydroxy-3-oxopropanoate + Pyruvate  (cytosol)
   Genes: WP_035077764.1

48. Hydroxypyruvate isomerase (HPYRI), EC 5.3.1.22
   Hydroxypyruvate <-> 2-Hydroxy-3-oxopropanoate  (cytosol)
   Genes: WP_035078181.1 or WP_035084678.1

49. Tartronate semialdehyde reductase (TRSARr), EC 1.1.1.60
   2-Hydroxy-3-oxopropanoate + H+ + NADH <-> (R)-Glycerate + NAD+  (cytosol)
   Genes: WP_035082244.1

50. L-galactonate oxidoreductase (GALCTLO), EC 1.1.1.
   L-Galactonate + NAD+ -> H+ + NADH + D-Tagaturonate  (cytosol)
   Genes: WP_035079359.1

51. Glucuronate isomerase (D-galacturonate) (GUI2), EC 5.3.1.12
   D-Galacturonate <-> D-Tagaturonate  (cytosol)
   Genes: WP_035082643.1

52. Galactonate dehydratase (GALCTND), EC 4.2.1.6
   D-Galactonate -> 2-Dehydro-3-deoxy-D-galactonate + H2O  (cytosol)
   Genes: WP_035078904.1 or WP_035081426.1

53. 2-dehydro-3-deoxygalactonokinase (DDGALK), EC 2.7.1.58
   2-Dehydro-3-deoxy-D-galactonate + ATP -> 2-Dehydro-3-deoxy-D-galactonate 6-phosphate + ADP + H+  (cytosol)
   Genes: WP_084587438.1

54. A-galactosidase (melibiose) (GALS3), EC 3.2.1.22
   H2O + Melibiose -> D-Galactose + D-Glucose  (cytosol)
   Genes: WP_035080500.1 or WP_035080520.1

55. Galactokinase (GALKr), EC 2.7.1.6
   ATP + D-Galactose <-> ADP + Alpha-D-Galactose 1-phosphate + H+  (cytosol)

56. UDPglucose--hexose-1-phosphate uridylyltransferase (UGLT), EC 2.7.7.12
   Alpha-D-Galactose 1-phosphate + UDPglucose <-> D-Glucose 1-phosphate + UDPgalactose  (cytosol)

57. Phosphoglucomutase (PGMT), EC 5.4.2.5
   D-Glucose 1-phosphate <-> D-Glucose 6-phosphate  (cytosol)
   Genes: WP_035079466.1 or WP_035085699.1 or WP_035086489.1 or WP_035087047.1

58. Alpha,alpha-trehalose-phosphate synthase (UDP-forming) (TRE6PS), EC 2.4.1.15
   D-Glucose 6-phosphate + UDPglucose -> H+ + Alpha,alpha'-Trehalose 6-phosphate + UDP  (cytosol)
   Genes: WP_084587513.1

59. Trehalose-phosphatase (TRE6PP), EC 3.1.3.12
   H2O + Alpha,alpha'-Trehalose 6-phosphate -> Phosphate + Trehalose  (cytosol)
   Genes: WP_051960423.1 or WP_084587513.1

60. Alpha,alpha-trehalase (TREH), EC 3.2.1.28
   H2O + Trehalose -> 2 D-Glucose  (cytosol)

61. Xylose isomerase (XYLI2), EC 5.3.1.5
   D-Glucose <-> D-Fructose  (cytosol)
   Genes: WP_035084616.1

62. Hexokinase (D-fructose:ATP) (HEX7), EC 2.7.1.4
   ATP + D-Fructose -> ADP + D-Fructose 6-phosphate + H+  (cytosol)
   Genes: WP_035077958.1 or WP_035086872.1

63. UDPglucose 4-epimerase (UDPG4E), EC 5.1.3.2
   UDPglucose <-> UDPgalactose  (cytosol)
   Genes: WP_035085469.1 or WP_035085701.1 or WP_035086649.1 or WP_035086894.1

64. Glucuronate isomerase (D-glucuronate) (GUI1), EC 5.3.1.12
   D-Glucuronate <-> D-Fructuronate  (cytosol)
   Genes: WP_035082643.1

65. Mannonate oxidoreductase (MANAO), EC 1.1.1.57
   D-Mannonate + NAD+ <-> D-Fructuronate + H+ + NADH  (cytosol)
   Genes: WP_035079478.1

66. Hexokinase (D-mannose:ATP) (HEX4), EC 2.7.1.7
   ATP + D-Mannose -> ADP + H+ + D-Mannose 6-phosphate  (cytosol)
   Genes: WP_035077958.1

67. Phosphomannomutase (PMANM), EC 5.4.2.8
   D-Mannose 1-phosphate <-> D-Mannose 6-phosphate  (cytosol)
   Genes: WP_035084453.1

68. Hydroxypyruvate reductase (NADH) (HPYRRx), EC 1.1.1.81
   H+ + Hydroxypyruvate + NADH -> (R)-Glycerate + NAD+  (cytosol)
   Genes: WP_035079865.1 or WP_035082793.1 or WP_035085740.1

69. Hydroxypyruvate reductase (NADPH) (HPYRRy), EC 1.1.1.81
   H+ + Hydroxypyruvate + NADPH -> (R)-Glycerate + NADP+  (cytosol)
   Genes: WP_035082793.1

70. L-idonate 5-dehydrogenase (IDOND), EC 1.1.1.366
   5-Dehydro-D-gluconate + H+ + NADH <-> L-Idonate + NAD+  (cytosol)
   Genes: WP_035085529.1

71. L-indonate 5-dehydrogenase (NADP) (IDOND2), EC 1.1.1.264
   5-Dehydro-D-gluconate + H+ + NADPH -> L-Idonate + NADP+  (cytosol)
   Genes: WP_035085529.1

72. Ketoinositol reductase (INOSR)
   Myo-Inositol + NADP+ <-> H+ + NADPH + 2-Inosose  (cytosol)
   Genes: WP_035086820.1 or WP_051960509.1

73. B-galactosidase (LACZ), EC 3.2.1.23
   H2O + Lactose -> D-Galactose + D-Glucose  (cytosol)
   Genes: WP_035078909.1 or WP_051960039.1

74. D-mannonate hydrolyase (MNNH), EC 4.2.1.8
   D-Mannonate -> 2-Dehydro-3-deoxy-D-gluconate + H2O  (cytosol)
   Genes: WP_035082380.1 or WP_035084059.1

75. 2-dehydro-3-deoxygluconokinase (DDGLK), EC 2.7.1.45
   2-Dehydro-3-deoxy-D-gluconate + ATP -> 2-Dehydro-3-deoxy-D-gluconate 6-phosphate + ADP + H+  (cytosol)
   Genes: WP_035080163.1

76. Maltooligosyltrehalose synthase (maltoheptaose) (MOTS4)
   Maltoheptaose -> Maltopentaosyltrehalose  (cytosol)

77. Maltooligosyltrehalose trehalohydrolase (maltopentaosyltrehalose) (MOTH4)
   H2O + Maltopentaosyltrehalose -> Maltopentaose + Trehalose  (cytosol)
   Genes: WP_035081938.1

78. Amylomaltase (maltopentaose) (AMALT3), EC 2.4.1.25
   Maltose + Maltopentaose -> D-Glucose + Maltohexaose  (cytosol)

79. Maltooligosyltrehalose synthase (maltohexaose) (MOTS3)
   Maltohexaose -> Maltotetraosyltrehalose  (cytosol)

80. Maltooligosyltrehalose trehalohydrolase (maltotetraosyltrehalose) (MOTH3)
   H2O + Maltotetraosyltrehalose -> Maltotetraose + Trehalose  (cytosol)
   Genes: WP_035081938.1

81. Amylomaltase (maltotetraose) (AMALT2), EC 2.4.1.25
   Maltose + Maltotetraose -> D-Glucose + Maltopentaose  (cytosol)

82. Maltooligosyltrehalose synthase (maltopentaose) (MOTS2)
   Maltopentaose -> Maltotriosyltrehalose  (cytosol)

83. Maltooligosyltrehalose trehalohydrolase (maltotriosyltrehalose) (MOTH2)
   H2O + Maltotriosyltrehalose -> Maltotriose + Trehalose  (cytosol)
   Genes: WP_035081938.1

84. Amylomaltase (maltotriose) (AMALT1), EC 2.4.1.25
   Maltose + Maltotriose -> D-Glucose + Maltotetraose  (cytosol)

85. Maltooligosyltrehalose synthase (maltotetraose) (MOTS1)
   Maltotetraose -> Maltosyltrehalose  (cytosol)

86. Maltooligosyltrehalose trehalohydrolase (maltosyltrehalose) (MOTH1)
   H2O + Maltosyltrehalose -> Maltose + Trehalose  (cytosol)
   Genes: WP_035081938.1

87. Phosphoglycolate phosphatase (PGLYCP), EC 3.1.3.18
   2-Phosphoglycolate + H2O -> Glycolate + Phosphate  (cytosol)
   Genes: WP_035079466.1 or WP_035080401.1 or WP_035080889.1 or WP_084587562.1

88. Glycolate oxidase (GLYCTO2)
   Glycolate + Ubiquinone-8 -> Glyoxylate + Ubiquinol-8  (cytosol)
   Genes: WP_035080877.1

89. Glycolate oxidase (GLYCTO3)
   Glycolate + Menaquinone 8 -> Glyoxylate + Menaquinol 8  (cytosol)
   Genes: WP_035080877.1

90. Glycolate oxidase (GLYCTO4)
   2-Demethylmenaquinone 8 + Glycolate -> 2-Demethylmenaquinol 8 + Glyoxylate  (cytosol)
   Genes: WP_035080877.1

91. L-rhamnose isomerase (RMI), EC 5.3.1.14
   L-Rhamnose <-> L-Rhamnulose  (cytosol)
   Genes: WP_035086659.1

92. Rhamnulokinase (RMK), EC 2.7.1.5
   ATP + L-Rhamnulose -> ADP + H+ + L-Rhamnulose 1-phosphate  (cytosol)

93. Uridine hydrolase (URIH), EC 3.2.2.3
   H2O + Uridine -> D-Ribose + Uracil  (cytosol)
   Genes: WP_035081499.1 or WP_035086343.1 or WP_084587359.1

94. Xylose isomerase (XYLI1), EC 5.3.1.5
   D-Xylose <-> D-Xylulose  (cytosol)
   Genes: WP_035084616.1

95. Xylulokinase (XYLK), EC 2.7.1.17
   ATP + D-Xylulose -> ADP + H+ + D-Xylulose 5-phosphate  (cytosol)
   Genes: WP_035081095.1 or WP_035084619.1 or WP_051961044.1

96. Gamma-glutamyl-gamma aminobutyric acid dehydrogenase (GGGABADr), EC 1.2.1.-
   Gamma-glutamyl-gamma-butyraldehyde + H2O + NADP+ <-> Gamma-glutamyl-gamma aminobutyric acid + 2 H+ + NADPH  (cytosol)
   Genes: WP_084587491.1

97. Gamma-glutamyl-gamma-aminobutyric acid hydrolase (GGGABAH), EC 3.5.1.94
   Gamma-glutamyl-gamma aminobutyric acid + H2O -> 4-Aminobutanoate + L-Glutamate  (cytosol)
   Genes: WP_051960844.1

98. Gamma glutamyl putrescine synthase (GGPTRCS), EC 6.3.1.11
   ATP + L-Glutamate + Putrescine -> ADP + Gamma-glutamyl-putrescine + H+ + Phosphate  (cytosol)
   Genes: WP_035085476.1

99. Gamma glutamyl putrescine oxidase (GGPTRCO)
   Gamma-glutamyl-putrescine + H2O + O2 -> Gamma-glutamyl-gamma-butyraldehyde + Hydrogen peroxide + Ammonium  (cytosol)
   Genes: WP_035085478.1

Genes: WP_035079699.1, WP_035085550.1, WP_035086822.1, WP_035077814.1, WP_035087129.1, WP_035079750.1, WP_035077738.1, WP_035081499.1, WP_035081545.1, WP_035079481.1, WP_035079733.1, WP_035079484.1, WP_035082844.1, WP_035085574.1, WP_035087355.1, WP_084587388.1, WP_084587491.1, WP_035080067.1, WP_084587380.1, WP_035077716.1, WP_035077713.1, WP_035084611.1, WP_035085627.1, WP_035079341.1, WP_035079947.1, WP_035080430.1, WP_035082258.1, WP_051960414.1, WP_084587484.1, WP_035086343.1, WP_084587359.1, WP_084587438.1, WP_035080163.1, WP_035078904.1, WP_035077764.1, WP_035079858.1, WP_035086946.1, WP_035082846.1, WP_035085853.1, WP_084587761.1, WP_035086839.1, WP_051961172.1, WP_035084811.1, WP_035087047.1, WP_035086948.1, WP_035086996.1, WP_035079359.1, WP_035081426.1, WP_035080500.1, WP_035080520.1, WP_051960844.1, WP_035085478.1, WP_035085476.1, WP_035080877.1, WP_035082368.1, WP_035083651.1, WP_051960115.1, WP_035083297.1, WP_035082643.1, WP_035077958.1, WP_035086872.1, WP_035078181.1, WP_035084678.1, WP_035079865.1, WP_035082793.1, WP_035085740.1, WP_035085529.1, WP_035086820.1, WP_051960509.1, WP_035078909.1, WP_051960039.1, WP_035078058.1, WP_035079478.1, WP_035081650.1, WP_035078154.1, WP_035078151.1, WP_035078299.1, WP_035084867.1, WP_035082380.1, WP_035084059.1, WP_035081938.1, WP_035079466.1, WP_035080401.1, WP_035080889.1, WP_084587562.1, WP_035085699.1, WP_035086489.1, WP_035084453.1, WP_035082841.1, WP_035087314.1, WP_035082393.1, WP_035086659.1, WP_051960423.1, WP_084587513.1, WP_035082244.1, WP_035085469.1, WP_035085701.1, WP_035086649.1, WP_035086894.1, WP_035084616.1, WP_035081095.1, WP_035084619.1, WP_051961044.1